EMBL GEMs Agrococcus jejuensis DSM 22002, a genome-scale metabolic model of Agrococcus jejuensis DSM 22002: subsystems with one or two reactions
The model file names no subsystems; reactions are grouped by the subsystem or pathway that their identifiers have in BiGG, VMH, KEGG or MetaCyc, so a group may be only a fragment of its pathway.

Aromatic Acid Breakdown
1. HPA permease
   H+ [periplasm] + 3 Hydroxyphenylacetic acid [periplasm] → H+ [cytosol] + 3 Hydroxyphenylacetic acid [cytosol]
   Genes: WP_092505338.1
2. HPA monooxygenase, EC 1.14.14.9
   H+ + NADH + O2 + 3 Hydroxyphenylacetic acid → H2O + NAD+ + 3-4-Dihydroxyphenylacetate  (cytosol)
   Genes: WP_092506722.1 and WP_092506723.1

Benzoate degradation
1. 3-oxoadipyl-CoA thiolase, EC 2.3.1.174
   CoA + 3-Oxoadipyl-CoA → Acetyl-CoA + Succinyl-CoA  (cytosol)
   Genes: WP_092502526.1 or WP_092503641.1

Urea cycle and metabolism of amino groups
1. 4-Aminobutyraldehyde:NAD+ oxidoreductase, EC 1.2.1.3
   4-Aminobutanal + H2O + NADP+ → 4-Aminobutanoate + 2 H+ + NADPH  (cytosol)
   Genes: WP_092502760.1

Aminosugars metabolism
1. Phosphoacetylglucosamine mutase, EC 5.4.2.3
   N-Acetyl-D-glucosamine 6-phosphate ⇌ N-Acetyl-D-glucosamine 1-phosphate  (cytosol)
   Genes: WP_092502943.1

Propanoate metabolism
1. Acetyl-CoA synthase (propionate), EC 6.2.1.17
   ATP + CoA + Propionate (n-C3:0) → AMP + Propanoyl-CoA + Diphosphate  (cytosol)
   Genes: WP_092505216.1
2. (S)-Methylmalonate semialdehyde:NAD+ oxidoreductase (CoA-propanoylating), EC 1.2.1.27
   CoA + NAD+ + (S)-Methylmalonate semialdehyde → CO2 + NADH + Propanoyl-CoA  (cytosol)
   Genes: WP_092506342.1

Pyruvate Met
1. Acylphosphatase (2), EC 3.6.1.7
   Acetyl phosphate + H2O → Acetate + H+ + Phosphate  (cytosol)
   Genes: WP_092505811.1

IMP Biosynthesis
1. Phosphoribosylaminoimidazole carboxylase, EC 4.1.1.21
   5-amino-1-(5-phospho-D-ribosyl)imidazole + CO2 ⇌ 5-amino-1-(5-phospho-D-ribosyl)imidazole-4-carboxylate + H+  (cytosol)
   Genes: (WP_092505421.1 and WP_092505423.1) or (WP_092505421.1 and WP_092505478.1)

Ubiquinone Biosynthesis
1. S-adenosylmethione:2-demthylmenaquinone methyltransferase (menaquinone 8)
   2-Demethylmenaquinone 8 + S-Adenosyl-L-methionine + H+ → S-Adenosyl-L-homocysteine + Menaquinol 8  (cytosol)
   Genes: WP_092505037.1

Alternate Carbon and Nitrogen source, Amines and Polyamines Metabolism
1. Betaine-aldehyde dehydrogenase, EC 1.2.1.8
   Betaine aldehyde + H2O + NADP+ → Glycine betaine + 2 H+ + NADPH  (cytosol)

Aromatic Compound degradation
1. Benzoylsuccinyl-CoA thiolase
   CoA + 4 H+ + O-Succinylbenzoyl-CoA ⇌ Succinyl-CoA + Benzoyl-CoA  (cytosol)
2. Succinyl:benzoate CoA transferase
   4 H+ + Succinyl-CoA + Benzoate ⇌ Succinate + Benzoyl-CoA  (cytosol)

Butanoate metabolism
1. R R  butanediol dehydrogenase, EC 1.1.1.4
   NAD+ + R R 2 3 Butanediol ⇌ H+ + NADH + R Acetoin  (cytosol)
   Genes: WP_092503404.1 or WP_092504878.1
2. HCO3 equilibration reaction, EC 4.2.1.1
   CO2 + H2O ⇌ H+ + Bicarbonate  (cytosol)
   Genes: none (spontaneous)

Other Amino Acid Metabolism
1. Choline dehydrogenase, EC 1.1.1.1
   Choline + NAD+ → Betaine aldehyde + H+ + NADH  (cytosol)
   Genes: WP_092504773.1

Pyrimidine metabolism
1. DCTP deaminase, EC 3.5.4.13
   CTP + H+ + H2O → Ammonium + UTP  (cytosol)
   Genes: WP_092503632.1
2. Pyrimidine-nucleoside phosphorylase (cytosine), EC 2.4.2.2
   Cytosine + Alpha-D-Ribose 1-phosphate → Cytidine + Phosphate  (cytosol)

Folate biosynthesis
1. Dihydroneopterin aldolase
   Dihydroneopterin → Glycolaldehyde + 2 Amino 4 hydroxy 6 hydroxymethyl 7 8 dihydropteridine  (cytosol)
   Genes: WP_092506791.1
2. PABB, EC 2.6.1.85
   Chorismate + Ammonium → 4-amino-4-deoxychorismate + H2O  (cytosol)

UTP/CTP de novo Synthesis
1. DHORD3, EC 1.3.3.1
   (S)-Dihydroorotate + Menaquinone 6 ⇌ Orotate + Menaquinol 6  (cytosol)
   Genes: WP_092506716.1

Riboflavin metabolism
1. GTP cyclohydrolase II
   GTP + 3 H2O → Formate + 2 H+ + Diphosphate + 2 5 Diamino 6 hydroxy 4 5 phosphoribosylamino pyrimidine  (cytosol)
   Genes: WP_092505268.1
2. Diaminohydroxyphosphoribosylaminopyrimidine deaminase
   H+ + H2O + 2 5 Diamino 6 hydroxy 4 5 phosphoribosylamino pyrimidine → 5-Amino-6-(5'-phosphoribosylamino)uracil + Ammonium  (cytosol)
   Genes: WP_092505272.1

Fructose and mannose metabolism
1. D Fructose 1 phosphate D glyceraldehyde 3 phosphate lyase, EC 4.1.2.13
   D-Fructose 1-phosphate ⇌ Dihydroxyacetone phosphate + D-Glyceraldehyde  (cytosol)
   Genes: WP_092506541.1 or WP_092506761.1
2. D sorbitol dehydrogenase  D fructose producing, EC 1.1.1.15
   NAD+ + D-Sorbitol → D-Fructose + H+ + NADH  (cytosol)
   Genes: WP_092502595.1 or WP_092505324.1

Putative Transporters
1. D-galactarte transport via proton symport, reversible
   D-Galactarate [extracellular space] + H+ [extracellular space] ⇌ D-Galactarate [cytosol] + H+ [cytosol]
2. 3-hydroxycinnamic acid transport via proton symport, reversible
   3-hydroxycinnamic acid [extracellular space] + H+ [extracellular space] ⇌ 3-hydroxycinnamic acid [cytosol] + H+ [cytosol]

Glycine, serine and threonine metabolism
1. Glycine-cleavage complex, EC 1.4.4.2
   Glycine + H+ + Lipoylprotein → CO2 + S Aminomethyldihydrolipoylprotein  (cytosol)
   Genes: WP_092505905.1

One carbon pool by folate
1. Glycine cleavage complex, EC 2.1.2.10
   5,6,7,8-Tetrahydrofolate + S Aminomethyldihydrolipoylprotein → 5,10-Methylenetetrahydrofolate + Ammonium + Dihydrolipolprotein  (cytosol)
   Genes: WP_092505901.1

Glucan Metabolism
1. Glucan hydrolysis by beta-1,4- and beta-1,3 glucosidase
   3 H2O + Beta-1,3/1,4-glucan (Barley, n=4, Glc beta1->3,4 Glc) → 4 D-Glucose  (cytosol)
   Genes: WP_092502833.1 or WP_092506793.1
2. Glucan hydrolysis by beta-1,4- and beta-1,3 glucosidase
   5 H2O + Beta-1,3/1,4-glucan (Barley, n=6, Glc beta1->3,4 Glc) → 6 D-Glucose  (cytosol)
   Genes: WP_092502833.1 or WP_092506793.1

Glyoxylate and dicarboxylate metabolism
1. Glycolate oxidase, EC 1.1.3.15
   Glycolate + O2 → Glyoxylate + Hydrogen peroxide  (cytosol)
   Genes: WP_092503502.1
2. Glyoxylate oxidase
   Glyoxylate + H2O + NAD+ → 2 H+ + NADH + Oxalate  (cytosol)
   Genes: WP_092502760.1 or WP_092504769.1

Calvin cycle/Pentose phosphate pathway
1. Glyoxalase I; Ni-dependent, EC 4.4.1.5
   (R)-S-Lactoylglutathione ⇌ Reduced glutathione + Methylglyoxal  (cytosol)

Glutathione metabolism
1. Glutathione peridoxase, EC 1.11.1.9
   2 Reduced glutathione + Hydrogen peroxide → Oxidized glutathione + 2 H2O  (cytosol)
   Genes: WP_092505885.1

Tyrosine metabolism
1. 2-hydroxyhepta-2,4-diene-1,7-dioate isomerase
   2-Hydroxyhepta-2-4-dienedioate ⇌ 2-Oxohept-3-ene-1,7-dioate  (cytosol)
   Genes: WP_092505666.1
2. 2-oxo-hept-3-ene-1,7-dioate hydratase, EC 4.2.1.-
   H2O + 2-Oxohept-3-ene-1,7-dioate → 2,4-Dihydroxyhept-2-enedioate  (cytosol)
   Genes: WP_092506942.1

Terpenoid backbone biosynthesis
1. Hydroxymethylglutaryl-CoA lyase, EC 4.1.3.4
   Hydroxymethylglutaryl CoA → Acetoacetate + Acetyl-CoA  (cytosol)
   Genes: WP_092502232.1 or WP_092504632.1

Channel-type facilitator
1. Potassium transport out via proton antiport
   Potassium [cytosol] + H+ [extracellular space] → H+ [cytosol] + Potassium [extracellular space]
   Genes: WP_092504477.1 or WP_092505889.1 or WP_092505891.1 or WP_092505893.1 or WP_092505899.1

Vitamins and Cofactor Biosynthesis
1. 2C-methyl-D-erythritol 2,4 cyclodiphosphate dehydratase
   2-C-methyl-D-erythritol 2,4-cyclodiphosphate + H+ + Ferredoxin (reduced form 4:2) → 1-hydroxy-2-methyl-2-(E)-butenyl 4-diphosphate + H2O + Ferredoxin (oxidized form 4:2)  (cytosol)
   Genes: WP_092502157.1
2. Phosphopantothenate-cysteine ligase, EC 6.3.2.5
   D-4'-Phosphopantothenate + CTP + L-Cysteine → N-((R)-4-Phosphopantothenoyl)-L-cysteine + CDP + H+ + Phosphate  (cytosol)
   Genes: WP_092501465.1

Inositol phosphate metabolism
1. Myo Inositol 1 phosphate synthase, EC 5.5.1.4
   D-Glucose 6-phosphate → 1D-myo-Inositol 1-phosphate  (cytosol)
   Genes: WP_092506556.1

1 2 Propanediol Catabolism
1. Methylmalonate-semialdehyde dehydrogenase (propanol), EC 1.2.1.87
   CoA + NAD+ + Propanal ⇌ H+ + NADH + Propanoyl-CoA  (cytosol)
   Genes: WP_092506342.1

Inositol Metabolism
1. Methylmalonate-semialdehyde dehydrogenase (malonic semialdehyde), EC 1.2.1.27
   CoA + Malonate semialdehyde + NAD+ → Acetyl-CoA + CO2 + NADH  (cytosol)
   Genes: WP_092506342.1

Sugar Metabolism
1. MOTS
   Maltoheptaose → Maltooligosyltrehalose  (cytosol)
   Genes: WP_092503289.1
2. MOTH
   H2O + Maltooligosyltrehalose → Maltopentaose + Trehalose  (cytosol)
   Genes: WP_092503280.1

Nicotinate and nicotinamide metabolism
1. NAPRTase, EC 2.4.2.11
   H+ + Nicotinate + 5-Phospho-alpha-D-ribose 1-diphosphate → Nicotinate D-ribonucleotide + Diphosphate  (cytosol)
   Genes: WP_092506961.1

Other
1. Ammomnium proton dissociation
   H+ + Ammonia ⇌ Ammonium  (cytosol)
   Genes: none (spontaneous)

Biomass and maintenance functions
1. Nucleoside-triphosphatase (ATP), EC 3.6.4.9
   ATP + H2O → ADP + H+ + Phosphate  (cytosol)
   Genes: WP_092503225.1 or WP_092504486.1 or WP_092506127.1
2. ATP maintenance requirement, EC 3.6.1.15, 3.6.1.3, 3.6.1.5
   ATP + H2O → ADP + H+ + Phosphate  (cytosol)
   Genes: none (spontaneous)

Gluconeogenesis
1. Pyruvate dehydrogenase (lipoamide), EC 1.2.4.1
   H+ + Pyruvate + Lipoamide → CO2 + S-Acetyldihydrolipoamide  (cytosol)
   Genes: WP_092506518.1 and WP_092506834.1
2. Pyruvate dehydrogenase (dihydrolipoamide) reversible, EC 2.3.1.12
   CoA + S-Acetyldihydrolipoamide ⇌ Acetyl-CoA + Dihydrolipoamide  (cytosol)
   Genes: WP_092502658.1 or WP_092506833.1

Respiration
1. Polyphosphate kinase
   ATP + Diphosphate → ADP + Inorganic triphosphate  (cytosol)
   Genes: WP_092506769.1

CoA Biosynthesis
1. 4'-Phosphopantothenate:L-cysteine ligase, EC 6.3.2.5
   D-4'-Phosphopantothenate + ATP + L-Cysteine → N-((R)-4-Phosphopantothenoyl)-L-cysteine + AMP + H+ + Diphosphate  (cytosol)
   Genes: WP_092501465.1

Alternate Carbon source
1. Raffinose hydrolase, EC 3.2.1.26
   H2O + Raffinose → D-Fructose + Melibiose  (periplasm)

Pentose and glucuronate interconversions
1. RBK Dr, EC 2.7.1.16, 2.7.1.47
   ATP + D-Ribulose → ADP + H+ + D-Ribulose 5-phosphate  (cytosol)
   Genes: WP_092502597.1

Secondary transporters
1. D sorbitol transport in via proton symport
   H+ [extracellular space] + D-Sorbitol [extracellular space] → H+ [cytosol] + D-Sorbitol [cytosol]
   Genes: WP_092504315.1

Cofactor Metabolism
1. SHCHCS
   Isochorismate + Succinic semialdehyde → 2-Succinyl-6-hydroxy-2,4-cyclohexadiene-1-carboxylate + Pyruvate  (cytosol)
   Genes: WP_092505028.1
2. SHCHF2
   Fe2+ + Sirohydrochlorin 2 → 2 H+ + Siroheme  (cytosol)
   Genes: WP_092502492.1

Oxidoreduction of electron transfer metabolites
1. Succinyl-coA reductase (NADPH), EC 1.2.1.76
   H+ + NADPH + Succinyl-CoA ⇌ CoA + NADP+ + Succinic semialdehyde  (cytosol)
   Genes: WP_092505254.1

SUCC transport
1. Succinate transport via ABC system
   ATP [cytosol] + H2O [cytosol] + Succinate [extracellular space] → ADP [cytosol] + H+ [cytosol] + Phosphate [cytosol] + Succinate [cytosol]
   Genes: WP_092503406.1

Energy Metabolism
1. Succinate dehydrogenase cytochrome b
   FADH2 + Ubiquinone → FAD + Ubiquinol  (cytosol)
   Genes: WP_092506851.1

Cofactor and Prosthetic Group Metabolism
1. Hydrogen peroxide reductase (thioredoxin), EC 1.11.1.16
   Hydrogen peroxide + Reduced thioredoxin → 2 H2O + Oxidized thioredoxin  (cytosol)
   Genes: WP_092503993.1 and WP_092505605.1

Thiamine metabolism
1. Thiaminase, EC 3.5.99.2
   H2O + Thiamin → 4-Amino-5-hydroxymethyl-2-methylpyrimidine + 4-Methyl-5-(2-hydroxyethyl)-thiazole + H+  (cytosol)

Tryptophan metabolism
1. Tryptophan transaminase, EC 2.6.1.27
   2-Oxoglutarate + L-Tryptophan ⇌ L-Glutamate + Indolepyruvate  (cytosol)
   Genes: WP_092503259.1 or WP_092504169.1 or WP_092504690.1

Aminosugar metabolism
1. UDP-N-acetyl-D-glucosamine 2-epimerase (Hydrolysis), EC 5.1.3.7
   H2O + UDP-N-acetyl-D-glucosamine → N-Acetyl-D-mannosamine + H+ + UDP  (cytosol)
   Genes: WP_092502557.1

UREA CYCLE
1. Urease, EC 3.5.1.5
   2 H+ + H2O + Urea → CO2 + 2 Ammonium  (cytosol)